# Bisphenol degradation - Mycobacterium ostraviense
KEGG pathway mot00363
Organism: Mycobacterium ostraviense (Prokaryotes > Bacteria > Actinomycetota > Mycobacterium)
Derived from the reference map by orthology, which does not show that the pathway is active here.
Class: Metabolism > Xenobiotics biodegradation and metabolism

## Reactions
- 4'-Hydroxyacetophenone => 4-Hydroxyphenyl acetate. 4'-Hydroxyacetophenone + NADPH + H+ + Oxygen <=> 4-Hydroxyphenyl acetate + NADP+ + H2O (R06892, EC 1.14.13.84). Catalysed by 4-hydroxyacetophenone monooxygenase: LTS72_10260.
- 4-Hydroxyphenacyl alcohol => 4-Hydroxybenzoate. 4-Hydroxyphenacyl alcohol + Oxygen <=> 4-Hydroxybenzoate + Formate (R01305, EC 1.13.11.41). Catalysed by 2,4'-dihydroxyacetophenone dioxygenase: LTS72_27885.

## Compounds on the reference map, across all species
4-Hydroxybenzoate; Hydroquinone; 4-Hydroxybenzaldehyde; 4'-Hydroxyacetophenone; Tetrabromobisphenol A; Tribromobisphenol A; Dibromobisphenol A; Monobromobisphenol A; Bisphenol A; 4-Methyl-2,4-bis-(p-hydroxyphenyl)pent-1-ene; 5-Hydroxybisphenol A; 4,5-Bisphenol-o-quinone; 1,2-Bis(4-hydroxyphenyl)-2-propanol; 2,2-Bis(4-hydroxyphenyl)-1-propanol; 4,4'-Dihydroxy-alpha-methylstilbene; 2,2-Bis(4-hydroxyphenyl)-propanoic acid; 2,3-Bis(4-hydroxyphenyl)-1,2-propanediol; 4-Hydroxyphenacyl alcohol; 4-Hydroxyphenyl acetate; 4-Ethylphenol; 1-(4'-Hydroxyphenyl)ethanol; 4,4'-Dihydroxybenzophenone; Bis(4-hydroxyphenyl)methane; Bis(4-hydroxyphenyl)methanol; 4-Hydroxyphenyl-4-hydroxybenzoate

## Related pathways
- Chlorocyclohexane and chlorobenzene degradation; Benzoate degradation
